Protein lipoylation via endogenous pathway in Aquimarina brevivitae

Class: Protein modification. Proteins placed by automatic annotation (unreviewed entries).

Sub-pathway: protein N(6)-(lipoyl)lysine from octanoyl-[acyl-carrier-protein]
Step 1 of 2: lipoyl(octanoyl) transferase (EC 2.3.1.181). Genes: lipB (EV197_2796, A0A4Q7NXN5)
  octanoyl-[ACP] + L-lysyl-[protein] = N(6)-octanoyl-L-lysyl-[protein] + holo-[ACP] + H(+) [RHEA:17665]
Step 2 of 2: lipoyl synthase (EC 2.8.1.8). Genes: lipA (EV197_1332, A0A4Q7PJ77)
  [[Fe-S] cluster scaffold protein carrying a second [4Fe-4S](2+) cluster] + N(6)-octanoyl-L-lysyl-[protein] + 2 oxidized [2Fe-2S]-[ferredoxin] + 2 S-adenosyl-L-methionine + 4 H(+) = [[Fe-S] cluster scaffold protein] + N(6)-[(R)-dihydrolipoyl]-L-lysyl-[protein] + 4 Fe(3+) + 2 hydrogen sulfide + 2 5'-deoxyadenosine + 2 L-methionine + 2 reduced [2Fe-2S]-[ferredoxin] [RHEA:16585]
